Organism: Ginkgo biloba. Proteins placed by automatic annotation (unreviewed entries).

Other members. Genes: Q5J5B3, Q5J7B4

Pathway: 1-deoxy-D-xylulose 5-phosphate biosynthesis (metabolic intermediate biosynthesis) in Ginkgo biloba.
